Organism: Arachnia propionica. Proteins placed by automatic annotation (unreviewed entries).

Member: thymidylate synthase (EC 2.1.1.45). Genes: thyA (NCTC12967_00928, A0A3S4Y687)
  dUMP + (6R)-5,10-methylene-5,6,7,8-tetrahydrofolate = 7,8-dihydrofolate + dTMP [RHEA:12104]

Pathway: dTTP biosynthesis (pyrimidine metabolism) in Arachnia propionica.
